# Methane metabolism - Ruania alkalisoli
KEGG pathway halt00680
Organism: Ruania alkalisoli (Prokaryotes > Bacteria > Actinomycetota > Ruania)
The steps and any description are KEGG's general ones. This genome's genes are matched to them by orthology.
Class: Metabolism > Energy metabolism

Methane is metabolized principally by methanotrophs and methanogens in the global carbon cycle. Methanotrophs consume methane as the only source of carbon, while methanogens produce methane as a metabolic byproduct. Methylotrophs, which are microorganisms that can obtain energy for growth by oxidizing one-carbon compounds, such as methanol and methane, are situated between methanotrophs and methanogens. Methanogens can obtain energy for growth by converting a limited number of substrates to methane under anaerobic conditions. Three types of methanogenic pathways are known: CO2 to methane, methanol to methane, and acetate to methane. Methanogens use 2-mercaptoethanesulfonate (CoM; coenzyme M) as the terminal methyl carrier in methanogenesis and have four enzymes for CoM biosynthesis. Coenzyme B-Coenzyme M heterodisulfide reductase (Hdr), requiring for the final reaction steps of methanogenic pathway, is divided into two types: cytoplasmic HdrABC in most methanogens and membrane-bound HdrED in Methanosarcina species. In methanotrophs and methyltrophs methane is oxidized to form formaldehyde, which is at the diverging point for further oxidation to CO2 for energy source and assimilation for biosynthesis. There are three pathways that convert formaldehyde to C2 or C3 compounds: serine pathway, ribulose monophosphate pathway, and xylulose monophosphate pathway. The first two pathways are found in prokaryotes and the third is found in yeast. As a special case of methylotrophs, various amines can be used as carbon sources in trimethylamine metabolism.

[Serine biosynthesis, glycerate-3P => serine (module M00020, complete in this genome)]
1) 3-Phospho-D-glycerate => 3-Phosphonooxypyruvate. 3-Phospho-D-glycerate + NAD+ <=> 3-Phosphonooxypyruvate + NADH + H+ (R01513, EC 1.1.1.95). Catalysed by D-3-phosphoglycerate dehydrogenase / 2-oxoglutarate reductase: serA (IM660_07830).
2) 3-Phosphonooxypyruvate => O-Phospho-L-serine. O-Phospho-L-serine + 2-Oxoglutarate <=> 3-Phosphonooxypyruvate + L-Glutamate (R04173, EC 2.6.1.52). Catalysed by phosphoserine aminotransferase: IM660_04305.
3) O-Phospho-L-serine => L-Serine. O-Phospho-L-serine + H2O <=> L-Serine + Orthophosphate (R00582, EC 3.1.3.3). Catalysed by phosphoserine phosphatase: serB (IM660_08475).

[Formaldehyde assimilation, ribulose monophosphate pathway (module M00345, partly present)]
1) D-Ribulose 5-phosphate + Formaldehyde => D-arabino-Hex-3-ulose 6-phosphate. Reaction R05338. No gene is listed for this step.
2) D-arabino-Hex-3-ulose 6-phosphate => D-Fructose 6-phosphate. Reaction R05339. No gene is listed for this step.
3) D-Fructose 6-phosphate => D-Fructose 1,6-bisphosphate. ATP + D-Fructose 6-phosphate <=> ADP + D-Fructose 1,6-bisphosphate (R00756, EC 2.7.1.11). Catalysed by ATP-dependent phosphofructokinase / diphosphate-dependent phosphofructokinase: IM660_10830.
4) D-Fructose 1,6-bisphosphate <=> D-Glyceraldehyde 3-phosphate. D-Fructose 1,6-bisphosphate <=> Glycerone phosphate + D-Glyceraldehyde 3-phosphate (R01068, EC 4.1.2.13). Catalysed by fructose-bisphosphate aldolase, class II: fbaA (IM660_16900), IM660_02315, IM660_08575, IM660_11520.

[Further reactions]
* Glycine => L-Serine. 5,10-Methylenetetrahydrofolate + Glycine + H2O <=> Tetrahydrofolate + L-Serine (R00945, EC 2.1.2.1). Catalysed by glycine hydroxymethyltransferase: IM660_05450.
* 2-Phospho-D-glycerate <=> Phosphoenolpyruvate. 2-Phospho-D-glycerate <=> Phosphoenolpyruvate + H2O (R00658, EC 4.2.1.11). Catalysed by enolase 1/2/3: eno (IM660_05200).
* Phosphoenolpyruvate => Oxaloacetate. Orthophosphate + Oxaloacetate <=> H2O + Phosphoenolpyruvate + CO2 (R00345, EC 4.1.1.31). Catalysed by phosphoenolpyruvate carboxylase: IM660_06485.
* Oxaloacetate => (S)-Malate. (S)-Malate + NAD+ <=> Oxaloacetate + NADH + H+ (R00342, EC 1.1.1.37). Catalysed by malate dehydrogenase: IM660_05415.
* 5,10-Methylenetetrahydromethanopterin => 5-Methyl-5,6,7,8-tetrahydromethanopterin. 5,10-Methylenetetrahydromethanopterin + Reduced coenzyme F420 <=> 5-Methyl-5,6,7,8-tetrahydromethanopterin + Coenzyme F420 (R04464, EC 1.5.98.2). Catalysed by 5,10-methylenetetrahydromethanopterin reductase: IM660_01200.
* Acetate <=> Acetyl phosphate. ATP + Acetate <=> ADP + Acetyl phosphate (R00315, EC 2.7.2.1). Catalysed by acetate kinase: IM660_05255.
* Acetyl phosphate <=> Acetyl-CoA. Acetyl-CoA + Orthophosphate <=> CoA + Acetyl phosphate (R00230, EC 2.3.1.8). Catalysed by phosphate acetyltransferase: pta (IM660_05260).
* Acetate <=> Acetyl-CoA. ATP + Acetate + CoA <=> AMP + Diphosphate + Acetyl-CoA (R00235, EC 6.2.1.1). Catalysed by acetyl-CoA synthetase: acs (IM660_03325).
* Coenzyme F420-0 => Coenzyme F420-1. Coenzyme F420-0 + GTP + L-Glutamate <=> Coenzyme F420-1 + GDP + Orthophosphate (R09399, EC 6.3.2.31). Catalysed by coenzyme F420-0:L-glutamate ligase / coenzyme F420-1:gamma-L-glutamate ligase: cofE (IM660_07155).
* Coenzyme F420-1 => Coenzyme F420. Coenzyme F420-1 + GTP + L-Glutamate <=> Coenzyme F420 + GDP + Orthophosphate (R09400, EC 6.3.2.34). Catalysed by coenzyme F420-0:L-glutamate ligase / coenzyme F420-1:gamma-L-glutamate ligase: cofE.
* (2R)-3-Sulfolactate => 3-Sulfopyruvate. (2R)-3-Sulfolactate + NAD+ <=> 3-Sulfopyruvate + NADH + H+ (R07136, EC 1.1.1.37). Catalysed by malate dehydrogenase: IM660_05415.
* D-Fructose 1,6-bisphosphate => D-Fructose 6-phosphate. D-Fructose 1,6-bisphosphate + H2O <=> D-Fructose 6-phosphate + Orthophosphate (R00762, EC 3.1.3.11). Catalysed by fructose-1,6-bisphosphatase II: glpX (IM660_18060).
* L-Serine => 5,10-Methylenetetrahydromethanopterin. L-Serine + 5,6,7,8-Tetrahydromethanopterin <=> 5,10-Methylenetetrahydromethanopterin + Glycine + H2O (R09099, EC 2.1.2.1). Catalysed by glycine hydroxymethyltransferase: IM660_05450.
* 2-Phospho-D-glycerate <=> 3-Phospho-D-glycerate (R01518, EC 5.4.2.11). Catalysed by 2,3-bisphosphoglycerate-dependent phosphoglycerate mutase: IM660_03715.
* Pyruvate => Phosphoenolpyruvate. ATP + Pyruvate + H2O <=> AMP + Phosphoenolpyruvate + Orthophosphate (R00199, EC 2.7.9.2). Catalysed by pyruvate, water dikinase: IM660_00430.

[Compounds on the reference map, across all species]
CO2; Pyruvate; Acetyl-CoA; Acetate; Oxaloacetate; Glycine; Glyoxylate; Formate; L-Serine; Formaldehyde; Phosphoenolpyruvate; L-Tyrosine; D-Fructose 6-phosphate; Tetrahydrofolate; Glycerone phosphate; D-Glyceraldehyde 3-phosphate; Methanol; 5,10-Methylenetetrahydrofolate; (S)-Malate; Hydroxypyruvate; Glycerone; 3-Phospho-D-glycerate; D-Ribulose 5-phosphate; Methylamine; Acetyl phosphate; D-Xylulose 5-phosphate; CO; D-Glycerate; 2-Oxoadipate; D-Fructose 1,6-bisphosphate; Tyramine; Dimethylamine; Trimethylamine; Sulfoacetaldehyde; 2-Phospho-D-glycerate; Methanofuran; Coenzyme F420; Formylmethanofuran; O-Phospho-L-serine; S-Formylglutathione; N-Methyl-L-glutamate; Reduced coenzyme F420; Trimethylamine N-oxide; 5,6,7,8-Tetrahydromethanopterin; 5-Formyl-5,6,7,8-tetrahydromethanopterin; Methane; 3-Phosphonooxypyruvate; Coenzyme M; 2-(Methylthio)ethanesulfonate; 5,10-Methenyltetrahydromethanopterin; L-Malyl-CoA; 5,10-Methylenetetrahydromethanopterin; 5-Methyl-5,6,7,8-tetrahydromethanopterin; Coenzyme B; 5-Amino-6-(1-D-ribitylamino)uracil; Coenzyme M 7-mercaptoheptanoylthreonine-phosphate heterodisulfide; 3-Sulfopyruvate; D-arabino-Hex-3-ulose 6-phosphate; (2R)-O-Phospho-3-sulfolactate; (2R)-3-Sulfolactate; S-(Hydroxymethyl)glutathione; (R)-(Homo)2-citrate; 2-Oxopimelate; 2-Oxosuberate; 7-Oxoheptanoic acid; 7-Mercaptoheptanoic acid; 7-Mercaptoheptanoylthreonine; (-)-threo-Iso(homo)2-citrate; (R)-(Homo)3-citrate; (-)-threo-Iso(homo)3-citrate; 5-Methyl-H4SPT; Tetrahydrosarcinapterin; Coenzyme F420-3; Coenzyme F420-1; Coenzyme F420-0; 7,8-Didemethyl-8-hydroxy-5-deazariboflavin; (2S)-Lactyl-2-diphospho-5'-guanosine; (2S)-2-Phospholactate; cis-(Homo)2-aconitate; cis-(Homo)3-aconitate; gamma-Glutamyltyramine; (5-Formylfuran-3-yl)methyl phosphate; [5-(Aminomethyl)furan-3-yl]methyl phosphate; [5-(Aminomethyl)furan-3-yl]methyl diphosphate; (4-{4-[2-(gamma-L-Glutamylamino)ethyl]phenoxymethyl}furan-2-yl)methanamine; 5-Amino-5-(4-hydroxybenzyl)-6-(D-ribitylimino)-5,6-dihydrouracil; Dehydro coenzyme F420-0; Enolpyruvoyl-2-diphospho-5'-guanosine

[Modules complete in this genome]
* Serine biosynthesis, glycerate-3P => serine (M00020)

[Related pathways]
* Glycolysis / Gluconeogenesis; Pentose phosphate pathway; Glycine, serine and threonine metabolism; Lysine biosynthesis; Glyoxylate and dicarboxylate metabolism; Other carbon fixation pathways; Riboflavin metabolism; Folate biosynthesis; Nitrogen metabolism; Sulfur metabolism
